Pathway: Pyruvate metabolism - Schizosaccharomyces pombe (fission yeast)
KEGG pathway spo00620
Organism: Schizosaccharomyces pombe (fission yeast) (Eukaryotes > Fungi > Ascomycetes > Schizosaccharomycetes)
Genes are placed on KEGG's reference pathway by orthology. The organism may not use every step.
Class: Metabolism > Carbohydrate metabolism

Pyruvate oxidation, pyruvate => acetyl-CoA (module M00307, complete in this genome):
1. Pyruvate + Thiamin diphosphate => 2-(alpha-Hydroxyethyl)thiamine diphosphate. Pyruvate + Thiamin diphosphate <=> 2-(alpha-Hydroxyethyl)thiamine diphosphate + CO2 (R00014, EC 1.2.4.1). Catalysed by pyruvate dehydrogenase E1 component subunit alpha: pda1 (2541579); pyruvate dehydrogenase E1 component subunit beta: pdb1 (2540273).
2. 2-(alpha-Hydroxyethyl)thiamine diphosphate + Enzyme N6-(lipoyl)lysine <=> [Dihydrolipoyllysine-residue acetyltransferase] S-acetyldihydrolipoyllysine + Thiamin diphosphate (R03270, EC 1.2.4.1). Catalysed by pyruvate dehydrogenase E1 component subunit alpha: pda1; pyruvate dehydrogenase E1 component subunit beta: pdb1.
3. [Dihydrolipoyllysine-residue acetyltransferase] S-acetyldihydrolipoyllysine <=> Acetyl-CoA + Enzyme N6-(dihydrolipoyl)lysine. Acetyl-CoA + Enzyme N6-(dihydrolipoyl)lysine <=> CoA + [Dihydrolipoyllysine-residue acetyltransferase] S-acetyldihydrolipoyllysine (R02569, EC 2.3.1.12). Catalysed by pyruvate dehydrogenase E2 component (dihydrolipoyllysine-residue acetyltransferase): lat1 (2538797).
Alternative to steps 1-3: Pyruvate => Acetyl-CoA. Pyruvate + CoA + NAD+ <=> Acetyl-CoA + CO2 + NADH + H+ (R00209, EC 1.2.1.104). Catalysed by pyruvate dehydrogenase E1 component subunit alpha: pda1; pyruvate dehydrogenase E1 component subunit beta: pdb1; dihydrolipoyl dehydrogenase: dld1 (2543269); pyruvate dehydrogenase E2 component (dihydrolipoyllysine-residue acetyltransferase): lat1.
4. Enzyme N6-(dihydrolipoyl)lysine <=> Enzyme N6-(lipoyl)lysine. Enzyme N6-(dihydrolipoyl)lysine + NAD+ <=> Enzyme N6-(lipoyl)lysine + NADH + H+ (R07618, EC 1.8.1.4). Catalysed by dihydrolipoyl dehydrogenase: dld1.

Further reactions:
Oxaloacetate <=> (S)-Malate. (S)-Malate + NAD+ <=> Oxaloacetate + NADH + H+ (R00342, EC 1.1.1.37). Catalysed by malate dehydrogenase: mdh1 (2538766).
Phosphoenolpyruvate => Pyruvate. ATP + Pyruvate <=> ADP + Phosphoenolpyruvate (R00200, EC 2.7.1.40). Catalysed by pyruvate kinase: pyk1 (2543557).
Acetyl-CoA => Acetate. Acetyl-CoA + H2O <=> CoA + Acetate (R00227, EC 3.1.2.1). Catalysed by acetyl-CoA hydrolase: ach1 (2542515).
Acetate <=> Acetyl adenylate. ATP + Acetate <=> Diphosphate + Acetyl adenylate (R00316, EC 6.2.1.1). Catalysed by acetyl-CoA synthetase: acs1 (2539546).
Acetyl adenylate <=> Acetyl-CoA. Acetyl adenylate + CoA <=> AMP + Acetyl-CoA (R00236, EC 6.2.1.1). Catalysed by acetyl-CoA synthetase: acs1.
Acetyl-CoA => Acetoacetyl-CoA. 2 Acetyl-CoA <=> CoA + Acetoacetyl-CoA (R00238, EC 2.3.1.9). Catalysed by acetyl-CoA C-acetyltransferase: erg10 (2540616).
Acetyl-CoA => (R)-2-Hydroxybutane-1,2,4-tricarboxylate. Acetyl-CoA + H2O + 2-Oxoglutarate <=> (R)-2-Hydroxybutane-1,2,4-tricarboxylate + CoA (R00271, EC 2.3.3.14). Catalysed by homocitrate synthase: lys4 (2539815).
(S)-Malate <=> Pyruvate. (S)-Malate + NAD+ <=> Pyruvate + CO2 + NADH + H+ (R00214, EC 1.1.1.38). Catalysed by malate dehydrogenase (oxaloacetate-decarboxylating): mae2 (2539592).
Pyruvate => Oxaloacetate. ATP + Pyruvate + HCO3- <=> ADP + Orthophosphate + Oxaloacetate (R00344, EC 6.4.1.1). Catalysed by pyruvate carboxylase: pyr1 (2539661).
Acetyl-CoA => Malonyl-CoA. ATP + Acetyl-CoA + HCO3- <=> ADP + Orthophosphate + Malonyl-CoA (R00742, EC 6.4.1.2). Catalysed by acetyl-CoA carboxylase / biotin carboxylase 1: cut6 (2543344).
Acetyl-CoA => alpha-Isopropylmalate. alpha-Isopropylmalate + CoA <=> Acetyl-CoA + 3-Methyl-2-oxobutanoic acid + H2O (R01213, EC 2.3.3.13). Catalysed by 2-isopropylmalate synthase: leu3 (2541003).
Pyruvate => (R)-Lactate. Pyruvate + (R)-2-Hydroxyglutarate <=> (R)-Lactate + 2-Oxoglutarate (R11593, EC 1.1.99.40). Catalysed by (R)-2-hydroxyglutarate---pyruvate transhydrogenase: dld2 (2541151).
Phosphoenolpyruvate => Pyruvate. Nucleoside triphosphate + Pyruvate <=> NDP + Phosphoenolpyruvate (R02320, EC 2.7.1.40). Catalysed by pyruvate kinase: pyk1.
(S)-Malate <=> Fumarate. (S)-Malate <=> Fumarate + H2O (R01082, EC 4.2.1.2). Catalysed by fumarate hydratase, class II: fum1 (2539345).
(S)-Lactate => Acetate. (S)-Lactate + Oxygen <=> Acetate + CO2 + H2O (R00319, EC 1.13.12.4). Catalysed by lactate 2-monooxygenase: SPOM_SPAPB1A11.03 (2543401).
(S)-Lactate <=> Pyruvate. (S)-Lactate + NAD+ <=> Pyruvate + NADH + H+ (R00703, EC 1.1.1.27). Catalysed by L-lactate dehydrogenase: SPOM_SPAC186.08C (2542569).
Ethanol <=> Acetaldehyde. Ethanol + NADP+ <=> Acetaldehyde + NADPH + H+ (R00746, EC 1.1.1.2). Catalysed by alcohol dehydrogenase (NADP+): SPOM_SPAC26F1.07 (2542088).
Acetaldehyde <=> Acetate. Acetaldehyde + NAD+ + H2O <=> Acetate + NADH + H+ (R00710, EC 1.2.1.3). Catalysed by aldehyde dehydrogenase (NAD+): atd1 (2542976), atd2 (2543659).
Ethanol <=> Acetaldehyde. Ethanol + NAD+ <=> Acetaldehyde + NADH + H+ (R00754, EC 1.1.1.1). Catalysed by S-(hydroxymethyl)glutathione dehydrogenase / alcohol dehydrogenase: fmd3 (2538802), fmd1 (2540073); alcohol dehydrogenase, propanol-preferring: adh1 (2538902); alcohol dehydrogenase: adh4 (2542714).
(R)-S-Lactoylglutathione => (R)-Lactate. (R)-S-Lactoylglutathione + H2O <=> Glutathione + (R)-Lactate (R01736, EC 3.1.2.6). Catalysed by hydroxyacylglutathione hydrolase: SPOM_SPCC13B11.03C (2538985), glo2 (2542447).
Methylglyoxal => (R)-Lactate. (R)-Lactate <=> Methylglyoxal + H2O (R09796, EC 4.2.1.130). Catalysed by D-lactate dehydratase: hsp3101 (2539466), hsp3103 (2541295), hsp3105 (2541687), hsp3102 (2541799), hsp3104 (2542927).
(R)-S-Lactoylglutathione <=> Methylglyoxal. (R)-S-Lactoylglutathione <=> Glutathione + Methylglyoxal (R02530, EC 4.4.1.5). Catalysed by lactoylglutathione lyase: glo1 (2539736).

Compounds on the reference map, across all species:
Pyruvate; Acetyl-CoA; Acetate; Oxaloacetate; Succinate; Formate; Thiamin diphosphate; Phosphoenolpyruvate; Malonyl-CoA; Acetaldehyde; Fumarate; (S)-Malate; (S)-Lactate; Acetyl phosphate; (R)-Lactate; Acetoacetyl-CoA; (S)-Lactaldehyde; Ethanol; Methylglyoxal; (R)-Lactaldehyde; (R)-2-Hydroxybutane-1,2,4-tricarboxylate; (R)-2-Ethylmalate; alpha-Isopropylmalate; Acetylenedicarboxylate; (R)-S-Lactoylglutathione; 2-Hydroxyethylenedicarboxylate; 2-(alpha-Hydroxyethyl)thiamine diphosphate; Acetyl adenylate; 2-Propylmalate; Enzyme N6-(lipoyl)lysine; Enzyme N6-(dihydrolipoyl)lysine; [Dihydrolipoyllysine-residue acetyltransferase] S-acetyldihydrolipoyllysine

Modules complete in this genome:
Pyruvate oxidation, pyruvate => acetyl-CoA (M00307)

Related pathways:
Glycolysis / Gluconeogenesis; Citrate cycle (TCA cycle); Fatty acid biosynthesis; Alanine, aspartate and glutamate metabolism; Glycine, serine and threonine metabolism; Valine, leucine and isoleucine biosynthesis; Lysine biosynthesis; Glyoxylate and dicarboxylate metabolism; Propanoate metabolism; Butanoate metabolism; Nicotinate and nicotinamide metabolism

References:
Nishizuka Y et al. [Cellular Functions and Metabolic Maps] (In Japanese) Tokyo Kagaku Dojin (1997)
